EMBL GEMs Thermomonospora curvata DSM 43183: Methylglyoxal Metabolism
Organism: Thermomonospora curvata DSM 43183
4 reactions and 6 genes.
The model file names no subsystems; reactions are grouped by the subsystem or pathway that their identifiers have in BiGG, VMH, KEGG or MetaCyc, so a group may be only a fragment of its pathway.

1. Hydroxyacylglutathione hydrolase, EC 3.1.2.6
   H2O + (R)-S-Lactoylglutathione => Reduced glutathione + H+ + D-Lactate  (cytosol)
   Genes: WP_012852470.1 or WP_012853501.1

2. Lacaldehyde reductase (R-propane-1,2-diol forming), EC 1.1.1.77
   H+ + D-Lactaldehyde + NADH <=> (R)-Propane-1,2-diol + NAD+  (cytosol)

3. Methylglyoxal synthase, EC 4.2.3.3
   Dihydroxyacetone phosphate => Methylglyoxal + Phosphate  (cytosol)
   Genes: WP_012852192.1 (can also be spontaneous)

4. Aldose reductase (methylglyoxal), EC 1.1.1.-
   H+ + Methylglyoxal + NADPH => Acetol + NADP+  (cytosol)
   Genes: WP_012851947.1 or WP_012853413.1 or WP_012853769.1

Genes: WP_012851947.1, WP_012853413.1, WP_012853769.1, WP_012852470.1, WP_012853501.1, WP_012852192.1